# Multi-process regulation > calcium-dependent signalling > SnRK2-interacting calcium sensor activities > SCSsister-clade calcium sensor

Organism: Carpinus fangiana
Source: MapMan bin assignment (PLAZA 5.0)

Genes assigned to this bin (1):
- Cfa006429

Identifier: 27.7.3.2
Parent bin: Multi-process regulation > calcium-dependent signalling > SnRK2-interacting calcium sensor activities
